Selenocysteinyl-tRNA(Sec) biosynthesis in Desulfomicrobium orale DSM 12838

Class: Aminoacyl-tRNA biosynthesis. Proteins placed by automatic annotation (unreviewed entries).

Sub-pathway: L-seryl-tRNA(Sec) from L-serine and tRNA(Sec)
Step 1 of 1: serine--tRNA ligase (EC 6.1.1.11). Genes: serS (AXF15_05635, A0A0X8JPM4)
  tRNA(Sec) + L-serine + ATP = L-seryl-tRNA(Sec) + AMP + diphosphate + H(+) [RHEA:42580]
  tRNA(Ser) + L-serine + ATP = L-seryl-tRNA(Ser) + AMP + diphosphate + H(+) [RHEA:12292]

Sub-pathway: selenocysteinyl-tRNA(Sec) from L-seryl-tRNA(Sec) (bacterial route)
Step 1 of 1: L-seryl-tRNA(Sec) selenium transferase (EC 2.9.1.1). Genes: selA (AXF15_12965, A0A0X8JRY5)
  L-seryl-tRNA(Sec) + selenophosphate + H(+) = L-selenocysteinyl-tRNA(Sec) + phosphate [RHEA:22728]
